MapMan bin: Solute transport > carrier-mediated transport > DMT superfamily > solute transporter (TPPT)
Species: Avicennia marina
Database: MapMan bin assignment (PLAZA 5.0)
Identifier: 24.2.1.7
Parent bin: Solute transport > carrier-mediated transport > DMT superfamily

Genes assigned to this bin (6):
- MSTRG.25824
- MSTRG.18386
- MSTRG.5829
- MSTRG.21423
- MSTRG.19251
- MSTRG.11603
